Urinary Retention
Mus musculus, Rat Genome Database disease ontology annotations

Inability to empty the URINARY BLADDER with voiding (URINATION).

Identifier: DOID:9001809
Parent terms: is a Urination Disorders
Evidence codes: ISO sequence orthology

Genes annotated directly (5):
- Edn1 (endothelin 1): ISO from CTD PMID:15371886
- Mbp (myelin basic protein): ISO PMID:16680560
- Mpo (myeloperoxidase): ISO from ClinVar PMID:15108282
- Papss1 (3'-phosphoadenosine 5'-phosphosulfate synthase 1): ISO from ClinVar
- Zfx (zinc finger protein X-linked): ISO from ClinVar PMID:25741868
